# Glycoside Hydrolase family GH5_18

CAZy family.
Mechanism: Retaining e
Clan: GH-A
3D Structure Status: ( β / α ) 8 barrel
Catalytic Nucleophile/Base: Glu (experimental)
Catalytic Proton Donor: Glu (experimental)
Note: Once known as cellulase family A; many members have been assigned to subfamilies as described by Aspeborg et al. (2012) BMC Evol Biol. 12(1):186 (PMID: 22992189).

Activities (name, then the residues and bonds around the reacting bond, then the reactant):
EC 3.2.1.21: b-glucosidase [bDGlcp 1,X alcohol H2O
EC 3.2.1.25: b-mannosidase [bDManp 1,X alcohol H2O
Characterized enzymes:
β-glucosidase (BbBgl; B689b_1168), EC 3.2.1.21 - Bifidobacterium breve 689b; GenBank AHJ23177.1
β-mannosidase (BlMan5B; BL1333) (BlMan5B), EC 3.2.1.25 - Bifidobacterium longum NCC2705; GenBank AAN25133.1; UniProt Q8G4P5
β-1,4-mannosidase (BlGH5_18; HMPREF0175_1989), EC 3.2.1.25 - Bifidobacterium longum subsp. longum ATCC 55813; GenBank EEI79871.1; UniProt A0ABF7PHK6, C2GY91; PDB 7LR1, 7LR2, 7LR6
β-mannosidase (Caci_2257), EC 3.2.1.25 - Catenulispora acidiphila DSM 44928; GenBank ACU71175.1; UniProt C7QJF2
exo-β-1,4-mannosidase (CaMan5_18; PAZ_c15370), EC 3.2.1.25 - Cutibacterium acnes 266; GenBank AEE72695.1; UniProt A0A2B7I7A6; PDB 6GVB
β-1,4-mannosidase (ScGH5_18; SCATT_p07120), EC 3.2.1.25 - Streptantibioticus cattleyicolor NRRL 8057 = DSM 46488; GenBank AEW98905.1; UniProt F8JJ04; PDB 7LR7, 7LR8